Organism: Manihot esculenta. PlantSEED functional roles with their genes and reactions; genes were assigned by protein similarity to curated Arabidopsis enzymes.

V-type ATP synthase subunit A (EC 3.6.3.14)
  genes: cassava4.1_003676m, cassava4.1_003677m
  ADP [inside] + Phosphate [inside] + 4 H+ [outside] <=> H2O [inside] + ATP [inside] + 3 H+ [inside]
V-type ATP synthase subunit B (EC 3.6.3.14)
  genes: cassava4.1_006420m, cassava4.1_006417m, cassava4.1_006418m, cassava4.1_006409m
  ADP [inside] + Phosphate [inside] + 4 H+ [outside] <=> H2O [inside] + ATP [inside] + 3 H+ [inside]
V-type ATP synthase subunit C (EC 3.6.3.14)
  genes: cassava4.1_009839m, cassava4.1_009840m
  ADP [inside] + Phosphate [inside] + 4 H+ [outside] <=> H2O [inside] + ATP [inside] + 3 H+ [inside]
V-type ATP synthase subunit D (EC 3.6.3.14)
  genes: cassava4.1_014192m, cassava4.1_014189m
  ADP [inside] + Phosphate [inside] + 4 H+ [outside] <=> H2O [inside] + ATP [inside] + 3 H+ [inside]
V-type ATP synthase subunit E (EC 3.6.3.14)
  genes: cassava4.1_015379m, cassava4.1_015380m
  ADP [inside] + Phosphate [inside] + 4 H+ [outside] <=> H2O [inside] + ATP [inside] + 3 H+ [inside]
V-type ATP synthase subunit F (EC 3.6.3.14)
  genes: cassava4.1_019092m
  ADP [inside] + Phosphate [inside] + 4 H+ [outside] <=> H2O [inside] + ATP [inside] + 3 H+ [inside]
V-type ATP synthase subunit G (EC 3.6.3.14)
  genes: cassava4.1_019708m, cassava4.1_019697m, cassava4.1_019701m, cassava4.1_031120m
  ADP [inside] + Phosphate [inside] + 4 H+ [outside] <=> H2O [inside] + ATP [inside] + 3 H+ [inside]
V-type ATP synthase subunit H (EC 3.6.3.14)
  genes: cassava4.1_007622m, cassava4.1_023189m
  ADP [inside] + Phosphate [inside] + 4 H+ [outside] <=> H2O [inside] + ATP [inside] + 3 H+ [inside]

PlantSEED subsystem: V-Type ATP synthase (vacuolar).
Class: Energy; Nucleic acids